Cysteine biosynthesis I

Organism: Vigna angularis
Source: Plant Reactome R-VAN-1119331; GO: L-cysteine biosynthetic process (GO:0019344)

Inferred computationally, by protein orthology, from the curated rice pathway; names of forms and residue numbers follow that pathway's proteins.

Parent pathway: Amino acid biosynthesis

Steps in order:

Step 1: Serine O-acetyltransferase
L-Ser + Ac-CoA => OAcSer + CoA-SH
Location: cytosol
Catalysed by: Serine O-acetyltransferase, L-serine O-acetyltransferase activity (EC 2.3.1.30)
Where:
  L-Ser = L-serine zwitterion
  Ac-CoA = acetyl-CoA(4-)
  OAcSer = O-acetyl-L-serine
  CoA-SH = coenzyme A(4-)
  Serine O-acetyltransferase = any of LOC108322608, Homologues of serine O-acetyltransferase (LOC_OS03G04140.1), Homologues of serine acetyltransferase protein (LOC_OS03G08660.1)
  Homologues of serine O-acetyltransferase (LOC_OS03G04140.1) = any of LOC108334667, LOC108340002
  Homologues of serine acetyltransferase protein (LOC_OS03G08660.1) = any of LOC108337337, LR48_Vigan09g100400
Followed by: step 2

Step 2: Cysteine synthase
OAcSer + H2S => L-Cys + CH3COO-
Location: cytosol
Catalysed by: Cysteine synthase, cysteine synthase activity (EC 2.5.1.47)
Where:
  H2S = hydrosulfide
  L-Cys = L-cysteine zwitterion
  CH3COO- = acetic acid
  Cysteine synthase = any of Homologues of cysteine synthase (LOC_OS03G53650.1), LOC108319732
  Homologues of cysteine synthase (LOC_OS03G53650.1) = any of LOC108320871, LOC108343599

Genes (8): LOC108319732, LOC108320871, LOC108322608, LOC108334667, LOC108337337, LOC108340002, LOC108343599, LR48_Vigan09g100400